FMN biosynthesis in Veronia pacifica

Class: Cofactor biosynthesis. Proteins placed by automatic annotation (unreviewed entries).

Sub-pathway: FMN from riboflavin (ATP route)
Step 1 of 1: riboflavin kinase (EC 2.7.1.26); FAD synthase (EC 2.7.7.2). Genes: A8L45_09325 (A0A1C3EK17)
  riboflavin + ATP = FMN + ADP + H(+) [RHEA:14357]
  FMN + ATP + H(+) = FAD + diphosphate [RHEA:17237]
